S-adenosyl-L-methionine biosynthesis in Corynebacterium hindlerae

Class: Amino-acid biosynthesis. Proteins placed by automatic annotation (unreviewed entries).

Sub-pathway: S-adenosyl-L-methionine from L-methionine
Step 1 of 1: methionine adenosyltransferase (EC 2.5.1.6). Genes: metK (HW450_01045, A0A7G5FIE6)
  L-methionine + ATP + H2O = S-adenosyl-L-methionine + phosphate + diphosphate [RHEA:21080]
